Clusters of the STRING functional association network
Organism: Fusarium kuroshium
Each line gives the genes, then the name.

CDV36_015827 (Uncharacterized protein); CDV36_015093 (Uncharacterized protein); CDV36_014446 (Uncharacterized protein); CDV36_014477 (Uncharacterized protein); CDV36_014272 (Gluconokinase); CDV36_014057 (GFO_IDH_MocA domain-containing protein); CDV36_014265 (Uncharacterized protein); CDV36_013371 (Uncharacterized protein); CDV36_013088 (Uncharacterized protein); CDV36_012428 (SGL domain-containing protein); CDV36_012001 (Uncharacterized protein); CDV36_011979 (Isochorismatase domain-containing protein); CDV36_009847 (Isochorismatase domain-containing protein); CDV36_008491 (Uncharacterized protein); CDV36_008108 (Uncharacterized protein); CDV36_007491 (Isochorismatase domain-containing protein); CDV36_006718 (Zn(2)-C6 fungal-type domain-containing protein); CDV36_006999 (Uncharacterized protein); CDV36_005451 (Chromo domain-containing protein); CDV36_004812 (GFO_IDH_MocA domain-containing protein); CDV36_004849 (Uncharacterized protein); CDV36_004767 (Uncharacterized protein); CDV36_004672 (Uncharacterized protein); CDV36_004154 (Uncharacterized protein); CDV36_004045 (Uncharacterized protein); CDV36_003831 (Uncharacterized protein); CDV36_003678 (Uncharacterized protein); CDV36_003134 (Uncharacterized protein); CDV36_003125 (Uncharacterized protein); CDV36_002676 (Uncharacterized protein); CDV36_002067 (Opsin-1); CDV36_001873 (Uncharacterized protein); CDV36_001588 (Uncharacterized protein); CDV36_001000 (Carrier domain-containing protein); CDV36_000004 (Uncharacterized protein) -> Mixed, incl. Gfo/Idh/MocA-like oxidoreductase, C-terminal, and Triglyceride catabolic process
CDV36_015827 (Uncharacterized protein); CDV36_014477 (Uncharacterized protein); CDV36_013371 (Uncharacterized protein); CDV36_012001 (Uncharacterized protein); CDV36_008491 (Uncharacterized protein); CDV36_006999 (Uncharacterized protein); CDV36_005451 (Chromo domain-containing protein); CDV36_004812 (GFO_IDH_MocA domain-containing protein); CDV36_004849 (Uncharacterized protein); CDV36_004154 (Uncharacterized protein); CDV36_003831 (Uncharacterized protein); CDV36_003134 (Uncharacterized protein); CDV36_003125 (Uncharacterized protein); CDV36_002676 (Uncharacterized protein); CDV36_002067 (Opsin-1); CDV36_001873 (Uncharacterized protein); CDV36_001588 (Uncharacterized protein) -> Mixed, incl. Triglyceride catabolic process, and Bacteriorhodopsin-like protein
CDV36_014477 (Uncharacterized protein); CDV36_013371 (Uncharacterized protein); CDV36_012001 (Uncharacterized protein); CDV36_008491 (Uncharacterized protein); CDV36_006999 (Uncharacterized protein); CDV36_004849 (Uncharacterized protein); CDV36_004154 (Uncharacterized protein); CDV36_003125 (Uncharacterized protein); CDV36_002676 (Uncharacterized protein); CDV36_002067 (Opsin-1); CDV36_001588 (Uncharacterized protein) -> Triglyceride catabolic process, and Bacteriorhodopsin-like protein
CDV36_008491 (Uncharacterized protein); CDV36_004154 (Uncharacterized protein); CDV36_003125 (Uncharacterized protein); CDV36_002676 (Uncharacterized protein); CDV36_001588 (Uncharacterized protein) -> Triglyceride catabolic process
CDV36_016542 (Uncharacterized protein); CDV36_014405 (Uncharacterized protein); CDV36_014554 (Protein kinase domain-containing protein); CDV36_013982 (Uncharacterized protein); CDV36_013184 (Uncharacterized protein); CDV36_012883 (Uncharacterized protein); CDV36_012376 (Uncharacterized protein); CDV36_011689 (Uncharacterized protein); CDV36_011676 (Uncharacterized protein); CDV36_011387 (Uncharacterized protein); CDV36_010765 (DUF3844 domain-containing protein); CDV36_010228 (Uncharacterized protein); CDV36_010103 (HET domain-containing protein); CDV36_009303 (Clr5 domain-containing protein); CDV36_005678 (Uncharacterized protein); CDV36_004327 (Uncharacterized protein); CDV36_002268 (ANK_REP_REGION domain-containing protein); CDV36_001624 (Uncharacterized protein); CDV36_001319 (N-acetyltransferase domain-containing protein) -> Mostly uncharacterized, incl. Collagen chain trimerization, and Metal-independent alpha-mannosidase
CDV36_016542 (Uncharacterized protein); CDV36_014405 (Uncharacterized protein); CDV36_014554 (Protein kinase domain-containing protein); CDV36_013982 (Uncharacterized protein); CDV36_013184 (Uncharacterized protein); CDV36_012883 (Uncharacterized protein); CDV36_012376 (Uncharacterized protein); CDV36_011689 (Uncharacterized protein); CDV36_011676 (Uncharacterized protein); CDV36_010228 (Uncharacterized protein); CDV36_009303 (Clr5 domain-containing protein); CDV36_001624 (Uncharacterized protein); CDV36_001319 (N-acetyltransferase domain-containing protein) -> Mixed, incl. Collagen chain trimerization, and Malate transmembrane transporter activity
CDV36_015093 (Uncharacterized protein); CDV36_014446 (Uncharacterized protein); CDV36_014272 (Gluconokinase); CDV36_014265 (Uncharacterized protein); CDV36_013088 (Uncharacterized protein); CDV36_012428 (SGL domain-containing protein); CDV36_011979 (Isochorismatase domain-containing protein); CDV36_009847 (Isochorismatase domain-containing protein); CDV36_007491 (Isochorismatase domain-containing protein); CDV36_004767 (Uncharacterized protein); CDV36_004045 (Uncharacterized protein); CDV36_001000 (Carrier domain-containing protein) -> Mixed, incl. Cytidylate kinase, and Gluconolactonase activity
CDV36_015093 (Uncharacterized protein); CDV36_014272 (Gluconokinase); CDV36_012428 (SGL domain-containing protein); CDV36_011979 (Isochorismatase domain-containing protein); CDV36_009847 (Isochorismatase domain-containing protein); CDV36_001000 (Carrier domain-containing protein) -> Cytidylate kinase, and Gluconolactonase activity
CDV36_016542 (Uncharacterized protein); CDV36_014405 (Uncharacterized protein); CDV36_013184 (Uncharacterized protein); CDV36_012376 (Uncharacterized protein); CDV36_011689 (Uncharacterized protein); CDV36_001624 (Uncharacterized protein) -> Mixed, incl. Collagen chain trimerization
CDV36_016346 (PNPLA domain-containing protein); CDV36_015659 (PKS_ER domain-containing protein); CDV36_015092 (L-xylo-3-hexulose reductase); CDV36_014840 (Sulfatase domain-containing protein); CDV36_014877 (Uncharacterized protein); CDV36_014582 (Sulfatase domain-containing protein); CDV36_014221 (Uncharacterized protein); CDV36_014026 (C2H2-type domain-containing protein); CDV36_013341 (PNPLA domain-containing protein); CDV36_012950 (Beta-lactamase domain-containing protein); CDV36_012752 (Uncharacterized protein); CDV36_012443 (Uncharacterized protein); CDV36_012049 (Uncharacterized protein); CDV36_011038 (Uncharacterized protein); CDV36_010596 (Cutinase domain-containing protein); CDV36_010518 (Uncharacterized protein); MED18 (Mediator of RNA polymerase II transcription subunit 18); CDV36_007905 (Sulfatase domain-containing protein); CDV36_007839 (Uncharacterized protein); CDV36_007176 (Uncharacterized protein); CDV36_007140 (BZIP domain-containing protein); CDV36_006418 (PNPLA domain-containing protein); CDV36_006440 (Uncharacterized protein); CDV36_006133 (Uncharacterized protein); CDV36_005903 (Uncharacterized protein); CDV36_005935 (Sulfatase domain-containing protein); CDV36_005902 (Uncharacterized protein); CDV36_006278 (Sulfatase domain-containing protein); CDV36_005937 (Putative mannan endo-1,4-beta-mannosidase C); CDV36_005851 (Zn(2)-C6 fungal-type domain-containing protein); CDV36_005815 (Uncharacterized protein); CDV36_005800 (Uncharacterized protein); CDV36_005475 (G domain-containing protein); CDV36_005566 (Zn(2)-C6 fungal-type domain-containing protein); CDV36_004829 (Zn(2)-C6 fungal-type domain-containing protein); CDV36_004754 (Sulfatase domain-containing protein); CDV36_004585 (Sulfatase domain-containing protein); CDV36_004399 (Uncharacterized protein); CDV36_004224 (GH43_C2 domain-containing protein); CDV36_003588 (Uncharacterized protein); CDV36_003478 (Sulfatase domain-containing protein); CDV36_003360 (Zn(2)-C6 fungal-type domain-containing protein); CDV36_002724 (Uncharacterized protein); CDV36_002771 (Sulfatase domain-containing protein); CDV36_002708 (HET domain-containing protein); CDV36_002488 (Uncharacterized protein); CDV36_002745 (Uncharacterized protein); CDV36_002123 (Sulfatase domain-containing protein); CDV36_002281 (PNPLA domain-containing protein); CDV36_001786 (PNPLA domain-containing protein); CDV36_001580 (Uncharacterized protein); CDV36_001457 (EthD domain-containing protein); CDV36_001155 (Uncharacterized protein); CDV36_001395 (WSC domain-containing protein); CDV36_000898 (Sulfatase domain-containing protein); CDV36_001234 (Sulfatase domain-containing protein); CDV36_000318 (Uncharacterized protein); CDV36_000610 (Uncharacterized protein) -> Mixed, incl. Sulfatase, N-terminal, and Acyl chain remodelling of PC
CDV36_016346 (PNPLA domain-containing protein); CDV36_015659 (PKS_ER domain-containing protein); CDV36_015092 (L-xylo-3-hexulose reductase); CDV36_014840 (Sulfatase domain-containing protein); CDV36_014877 (Uncharacterized protein); CDV36_014582 (Sulfatase domain-containing protein); CDV36_014221 (Uncharacterized protein); CDV36_014026 (C2H2-type domain-containing protein); CDV36_013341 (PNPLA domain-containing protein); CDV36_012950 (Beta-lactamase domain-containing protein); CDV36_012752 (Uncharacterized protein); CDV36_012443 (Uncharacterized protein); CDV36_012049 (Uncharacterized protein); CDV36_011038 (Uncharacterized protein); CDV36_010596 (Cutinase domain-containing protein); CDV36_010518 (Uncharacterized protein); MED18 (Mediator of RNA polymerase II transcription subunit 18); CDV36_007905 (Sulfatase domain-containing protein); CDV36_007839 (Uncharacterized protein); CDV36_007176 (Uncharacterized protein); CDV36_006418 (PNPLA domain-containing protein); CDV36_006440 (Uncharacterized protein); CDV36_005903 (Uncharacterized protein); CDV36_005935 (Sulfatase domain-containing protein); CDV36_005902 (Uncharacterized protein); CDV36_006278 (Sulfatase domain-containing protein); CDV36_005937 (Putative mannan endo-1,4-beta-mannosidase C); CDV36_005851 (Zn(2)-C6 fungal-type domain-containing protein); CDV36_005800 (Uncharacterized protein); CDV36_005475 (G domain-containing protein); CDV36_004829 (Zn(2)-C6 fungal-type domain-containing protein); CDV36_004754 (Sulfatase domain-containing protein); CDV36_004585 (Sulfatase domain-containing protein); CDV36_004399 (Uncharacterized protein); CDV36_004224 (GH43_C2 domain-containing protein); CDV36_003588 (Uncharacterized protein); CDV36_003478 (Sulfatase domain-containing protein); CDV36_002724 (Uncharacterized protein); CDV36_002771 (Sulfatase domain-containing protein); CDV36_002708 (HET domain-containing protein); CDV36_002745 (Uncharacterized protein); CDV36_002123 (Sulfatase domain-containing protein); CDV36_002281 (PNPLA domain-containing protein); CDV36_001786 (PNPLA domain-containing protein); CDV36_001580 (Uncharacterized protein); CDV36_001457 (EthD domain-containing protein); CDV36_001155 (Uncharacterized protein); CDV36_001395 (WSC domain-containing protein); CDV36_000898 (Sulfatase domain-containing protein); CDV36_001234 (Sulfatase domain-containing protein); CDV36_000318 (Uncharacterized protein); CDV36_000610 (Uncharacterized protein) -> Mixed, incl. Sulfatase, N-terminal, and Icosanoid secretion
CDV36_016346 (PNPLA domain-containing protein); CDV36_015659 (PKS_ER domain-containing protein); CDV36_015092 (L-xylo-3-hexulose reductase); CDV36_014840 (Sulfatase domain-containing protein); CDV36_014877 (Uncharacterized protein); CDV36_014582 (Sulfatase domain-containing protein); CDV36_014026 (C2H2-type domain-containing protein); CDV36_013341 (PNPLA domain-containing protein); CDV36_012950 (Beta-lactamase domain-containing protein); CDV36_012752 (Uncharacterized protein); CDV36_012443 (Uncharacterized protein); CDV36_012049 (Uncharacterized protein); CDV36_011038 (Uncharacterized protein); CDV36_010518 (Uncharacterized protein); MED18 (Mediator of RNA polymerase II transcription subunit 18); CDV36_007905 (Sulfatase domain-containing protein); CDV36_007839 (Uncharacterized protein); CDV36_007176 (Uncharacterized protein); CDV36_006418 (PNPLA domain-containing protein); CDV36_006440 (Uncharacterized protein); CDV36_005903 (Uncharacterized protein); CDV36_005935 (Sulfatase domain-containing protein); CDV36_005902 (Uncharacterized protein); CDV36_006278 (Sulfatase domain-containing protein); CDV36_005800 (Uncharacterized protein); CDV36_005475 (G domain-containing protein); CDV36_004829 (Zn(2)-C6 fungal-type domain-containing protein); CDV36_004754 (Sulfatase domain-containing protein); CDV36_004585 (Sulfatase domain-containing protein); CDV36_004399 (Uncharacterized protein); CDV36_004224 (GH43_C2 domain-containing protein); CDV36_003588 (Uncharacterized protein); CDV36_003478 (Sulfatase domain-containing protein); CDV36_002724 (Uncharacterized protein); CDV36_002771 (Sulfatase domain-containing protein); CDV36_002708 (HET domain-containing protein); CDV36_002745 (Uncharacterized protein); CDV36_002123 (Sulfatase domain-containing protein); CDV36_002281 (PNPLA domain-containing protein); CDV36_001786 (PNPLA domain-containing protein); CDV36_001580 (Uncharacterized protein); CDV36_001457 (EthD domain-containing protein); CDV36_001155 (Uncharacterized protein); CDV36_000898 (Sulfatase domain-containing protein); CDV36_001234 (Sulfatase domain-containing protein); CDV36_000318 (Uncharacterized protein) -> Mixed, incl. Sulfatase, N-terminal, and Icosanoid secretion
CDV36_016346 (PNPLA domain-containing protein); CDV36_015092 (L-xylo-3-hexulose reductase); CDV36_014840 (Sulfatase domain-containing protein); CDV36_014877 (Uncharacterized protein); CDV36_014582 (Sulfatase domain-containing protein); CDV36_013341 (PNPLA domain-containing protein); CDV36_012752 (Uncharacterized protein); CDV36_010518 (Uncharacterized protein); MED18 (Mediator of RNA polymerase II transcription subunit 18); CDV36_007905 (Sulfatase domain-containing protein); CDV36_007839 (Uncharacterized protein); CDV36_007176 (Uncharacterized protein); CDV36_006418 (PNPLA domain-containing protein); CDV36_006440 (Uncharacterized protein); CDV36_005935 (Sulfatase domain-containing protein); CDV36_006278 (Sulfatase domain-containing protein); CDV36_005800 (Uncharacterized protein); CDV36_005475 (G domain-containing protein); CDV36_004829 (Zn(2)-C6 fungal-type domain-containing protein); CDV36_004754 (Sulfatase domain-containing protein); CDV36_004585 (Sulfatase domain-containing protein); CDV36_004224 (GH43_C2 domain-containing protein); CDV36_003588 (Uncharacterized protein); CDV36_003478 (Sulfatase domain-containing protein); CDV36_002771 (Sulfatase domain-containing protein); CDV36_002745 (Uncharacterized protein); CDV36_002123 (Sulfatase domain-containing protein); CDV36_002281 (PNPLA domain-containing protein); CDV36_001786 (PNPLA domain-containing protein); CDV36_001580 (Uncharacterized protein); CDV36_001457 (EthD domain-containing protein); CDV36_001155 (Uncharacterized protein); CDV36_001234 (Sulfatase domain-containing protein); CDV36_000318 (Uncharacterized protein) -> Mixed, incl. Sulfatase, N-terminal, and Icosanoid secretion
CDV36_016346 (PNPLA domain-containing protein); CDV36_014877 (Uncharacterized protein); CDV36_014582 (Sulfatase domain-containing protein); CDV36_013341 (PNPLA domain-containing protein); CDV36_012752 (Uncharacterized protein); CDV36_010518 (Uncharacterized protein); MED18 (Mediator of RNA polymerase II transcription subunit 18); CDV36_007905 (Sulfatase domain-containing protein); CDV36_007839 (Uncharacterized protein); CDV36_006440 (Uncharacterized protein); CDV36_005935 (Sulfatase domain-containing protein); CDV36_006278 (Sulfatase domain-containing protein); CDV36_005800 (Uncharacterized protein); CDV36_004829 (Zn(2)-C6 fungal-type domain-containing protein); CDV36_004754 (Sulfatase domain-containing protein); CDV36_004585 (Sulfatase domain-containing protein); CDV36_004224 (GH43_C2 domain-containing protein); CDV36_003588 (Uncharacterized protein); CDV36_002771 (Sulfatase domain-containing protein); CDV36_002745 (Uncharacterized protein); CDV36_002123 (Sulfatase domain-containing protein); CDV36_002281 (PNPLA domain-containing protein); CDV36_001786 (PNPLA domain-containing protein); CDV36_001580 (Uncharacterized protein); CDV36_001155 (Uncharacterized protein); CDV36_001234 (Sulfatase domain-containing protein); CDV36_000318 (Uncharacterized protein) -> Mixed, incl. Sulfatase, N-terminal, and Icosanoid secretion
CDV36_016346 (PNPLA domain-containing protein); CDV36_014582 (Sulfatase domain-containing protein); CDV36_013341 (PNPLA domain-containing protein); CDV36_010518 (Uncharacterized protein); MED18 (Mediator of RNA polymerase II transcription subunit 18); CDV36_007905 (Sulfatase domain-containing protein); CDV36_007839 (Uncharacterized protein); CDV36_006440 (Uncharacterized protein); CDV36_005935 (Sulfatase domain-containing protein); CDV36_005800 (Uncharacterized protein); CDV36_004829 (Zn(2)-C6 fungal-type domain-containing protein); CDV36_004754 (Sulfatase domain-containing protein); CDV36_004585 (Sulfatase domain-containing protein); CDV36_004224 (GH43_C2 domain-containing protein); CDV36_003588 (Uncharacterized protein); CDV36_002771 (Sulfatase domain-containing protein); CDV36_002745 (Uncharacterized protein); CDV36_002123 (Sulfatase domain-containing protein); CDV36_002281 (PNPLA domain-containing protein); CDV36_001786 (PNPLA domain-containing protein); CDV36_001580 (Uncharacterized protein); CDV36_001155 (Uncharacterized protein) -> Mixed, incl. Icosanoid secretion, and Arylsulfatase activity
CDV36_014582 (Sulfatase domain-containing protein); CDV36_013341 (PNPLA domain-containing protein); CDV36_010518 (Uncharacterized protein); MED18 (Mediator of RNA polymerase II transcription subunit 18); CDV36_007905 (Sulfatase domain-containing protein); CDV36_007839 (Uncharacterized protein); CDV36_005935 (Sulfatase domain-containing protein); CDV36_005800 (Uncharacterized protein); CDV36_004829 (Zn(2)-C6 fungal-type domain-containing protein); CDV36_004224 (GH43_C2 domain-containing protein); CDV36_003588 (Uncharacterized protein); CDV36_002771 (Sulfatase domain-containing protein); CDV36_002745 (Uncharacterized protein); CDV36_002123 (Sulfatase domain-containing protein); CDV36_002281 (PNPLA domain-containing protein); CDV36_001786 (PNPLA domain-containing protein); CDV36_001580 (Uncharacterized protein) -> Mixed, incl. Icosanoid secretion, and Arylsulfatase activity
CDV36_014582 (Sulfatase domain-containing protein); CDV36_013341 (PNPLA domain-containing protein); CDV36_010518 (Uncharacterized protein); MED18 (Mediator of RNA polymerase II transcription subunit 18); CDV36_007905 (Sulfatase domain-containing protein); CDV36_007839 (Uncharacterized protein); CDV36_004829 (Zn(2)-C6 fungal-type domain-containing protein); CDV36_003588 (Uncharacterized protein); CDV36_002281 (PNPLA domain-containing protein); CDV36_001786 (PNPLA domain-containing protein); CDV36_001580 (Uncharacterized protein) -> Icosanoid secretion, and Arylsulfatase activity
CDV36_013341 (PNPLA domain-containing protein); MED18 (Mediator of RNA polymerase II transcription subunit 18); CDV36_003588 (Uncharacterized protein); CDV36_001786 (PNPLA domain-containing protein); CDV36_001580 (Uncharacterized protein) -> Icosanoid secretion, and Domain of unknown function (DUF4976)
CDV36_015659 (PKS_ER domain-containing protein); CDV36_012950 (Beta-lactamase domain-containing protein); CDV36_012443 (Uncharacterized protein); CDV36_012049 (Uncharacterized protein); CDV36_002724 (Uncharacterized protein); CDV36_000898 (Sulfatase domain-containing protein) -> Mixed, incl. Sulfatase, and L-xylulose reductase (NADP+) activity
CDV36_007140 (BZIP domain-containing protein); CDV36_006133 (Uncharacterized protein); CDV36_005815 (Uncharacterized protein); CDV36_005566 (Zn(2)-C6 fungal-type domain-containing protein); CDV36_003360 (Zn(2)-C6 fungal-type domain-containing protein); CDV36_002488 (Uncharacterized protein) -> Mixed, incl. Regulation of sulfite transport, and Basic region leucin zipper
CDV36_009500 (Zn(2)-C6 fungal-type domain-containing protein); CDV36_009293 (C2H2 type master regulator of conidiophore development brlA); CDV36_003574 (Uncharacterized protein); CDV36_002814 (Uncharacterized protein); CDV36_001684 (Zn(2)-C6 fungal-type domain-containing protein) -> Mixed, incl. Epidermis development, and Regulation of sulfite transport
CDV36_014444 (Uncharacterized protein); CDV36_013140 (Uncharacterized protein); CDV36_011825 (Uncharacterized protein); CDV36_006491 (Zn(2)-C6 fungal-type domain-containing protein); CDV36_001691 (Bac_luciferase domain-containing protein) -> Mixed, incl. Ascospore wall, and Regulation of sulfite transport
CDV36_007366 (Uncharacterized protein); CDV36_004449 (Zn(2)-C6 fungal-type domain-containing protein); CDV36_002631 (Uncharacterized protein); CDV36_001160 (Zn(2)-C6 fungal-type domain-containing protein); CDV36_001162 (Uncharacterized protein) -> Transcription coregulator activity, and KR domain
CDV36_013842 (Amine oxidase); CDV36_007158 (Uncharacterized protein); CDV36_007162 (PepX_C domain-containing protein); CDV36_007157 (Aldedh domain-containing protein); CDV36_007166 (Uncharacterized protein); CDV36_002740 (PepX_C domain-containing protein); CDV36_002739 (Uncharacterized protein) -> Mixed, incl. CocE/Serine esterase, and Spermine catabolic process
CDV36_015299 (Carrier domain-containing protein); CDV36_015298 (Uncharacterized protein); CDV36_014746 (HpcH_HpaI domain-containing protein); CDV36_012600 (HpcH_HpaI domain-containing protein); CDV36_008935 (HpcH_HpaI domain-containing protein); CDV36_009037 (HpcH_HpaI domain-containing protein); CDV36_007908 (HpcH_HpaI domain-containing protein); CDV36_005169 (HpcH_HpaI domain-containing protein); CDV36_005080 (HpcH_HpaI domain-containing protein); CDV36_004127 (HpcH_HpaI domain-containing protein); CDV36_003405 (HpcH_HpaI domain-containing protein) -> HpcH/HpaI aldolase/citrate lyase domain
CDV36_014746 (HpcH_HpaI domain-containing protein); CDV36_012600 (HpcH_HpaI domain-containing protein); CDV36_008935 (HpcH_HpaI domain-containing protein); CDV36_009037 (HpcH_HpaI domain-containing protein); CDV36_007908 (HpcH_HpaI domain-containing protein) -> HpcH/HpaI aldolase/citrate lyase family
CDV36_015290 (Uncharacterized protein); CDV36_014798 (Uncharacterized protein); CDV36_012640 (Uncharacterized protein); CDV36_007663 (Uncharacterized protein); CDV36_005966 (CoA_binding domain-containing protein); CDV36_003864 (Uncharacterized protein); CDV36_001898 (Uncharacterized protein) -> Mixed, incl. Oxaloacetate decarboxylase activity, and CoA-binding
CDV36_013317 (Uncharacterized protein); CDV36_013365 (Uncharacterized protein); CDV36_011046 (Uncharacterized protein); CDV36_006505 (Uncharacterized protein); CDV36_004232 (Uncharacterized protein); CDV36_000542 (Uncharacterized protein); CDV36_000444 (Uncharacterized protein) -> Repeated motif present between transmembrane helices in cystinosin, yeast ERS1p, mannose-P-dolichol utilization defect 1, and other hypothetical proteins., and Tetrahydrobiopterin (BH4) synthesis, recycling, salvage and regulation
CDV36_016548 (FAD_binding_2 domain-containing protein); CDV36_016337 (FAD_binding_2 domain-containing protein); CDV36_016317 (Iso_dh domain-containing protein); CDV36_015871 (Malate dehydrogenase, cytoplasmic); CDV36_014498 (Isocitrate dehydrogenase [NAD] subunit, mitochondrial); CDV36_014457 (KsdD-like steroid dehydrogenase); CDV36_014381 (ATP-grasp domain-containing protein); CDV36_014382 (CoA_binding domain-containing protein); CDV36_011605 (Citrate synthase); CDV36_011266 (Uncharacterized protein); CDV36_011068 (FAD_binding_2 domain-containing protein); CDV36_010753 (Succinate dehydrogenase [ubiquinone] cytochrome b small subunit); CDV36_010613 (Fumarate hydratase, mitochondrial); CDV36_010338 (Aspartate aminotransferase); CDV36_009973 (Uncharacterized protein); CDV36_009988 (Succinate dehydrogenase [ubiquinone] iron-sulfur subunit, mitochondria); CDV36_009533 (Malate dehydrogenase); CDV36_009313 (Aminotran_1_2 domain-containing protein); CDV36_008797 (Cytochrome b5 heme-binding domain-containing protein); CDV36_008974 (2-oxoglutarate dehydrogenase, mitochondrial); CDV36_008610 (Putative ATP-citrate synthase subunit 1); CDV36_008195 (Succinate dehydrogenase [ubiquinone] flavoprotein subunit, mitochondri); CDV36_007714 (Pyruvate carboxylase); CDV36_007940 (Succinate--CoA ligase [ADP-forming] subunit alpha, mitochondrial); CDV36_007568 (Uncharacterized protein); CDV36_007093 (Succinate dehydrogenase assembly factor 2, mitochondrial); CDV36_006964 (Aconitate hydratase, mitochondrial); CDV36_006618 (FAD_binding_2 domain-containing protein); CDV36_006211 (Citrate synthase); CDV36_005737 (Aspartate aminotransferase); CDV36_005411 (Putative ATP-citrate synthase subunit 2); CDV36_005337 (Isocitrate dehydrogenase [NAD] subunit, mitochondrial); CDV36_004889 (FAD_binding_2 domain-containing protein); CDV36_004474 (Aspartate aminotransferase); CDV36_003867 (Aconitate hydratase, mitochondrial); CDV36_004078 (Aconitate hydratase, mitochondrial); CDV36_003730 (Aminotran_1_2 domain-containing protein); CDV36_003069 (Aconitate hydratase, mitochondrial); CDV36_003050 (annotation not available); CDV36_003070 (Aconitate hydratase, mitochondrial); CDV36_002779 (FAD_binding_2 domain-containing protein); CDV36_002637 (FAD_binding_2 domain-containing protein); CDV36_002638 (FAD_binding_2 domain-containing protein); CDV36_002526 (Uncharacterized protein); CDV36_002140 (Uncharacterized protein); CDV36_001466 (Transket_pyr domain-containing protein); CDV36_001090 (Uncharacterized protein); CDV36_001465 (Lipoyl-binding domain-containing protein); CDV36_001089 (Isocitrate dehydrogenase [NADP]); CDV36_000592 (Succinate--CoA ligase [ADP-forming] subunit beta, mitochondrial) -> Tricarboxylic acid cycle, and FAD-dependent oxidoreductase 2, FAD binding domain
